A KEGG organism pathway
Organism: Corynebacterium occultum (Prokaryotes > Bacteria > Actinomycetota > Corynebacterium)
Genes are placed on KEGG's reference pathway by orthology. The organism may not use every step.

## Reaction sequence 1
1) L-Glutamyl-tRNA(Glu) => (S)-4-Amino-5-oxopentanoate. L-Glutamyl-tRNA(Glu) + NADPH + H+ <=> (S)-4-Amino-5-oxopentanoate + tRNA(Glu) + NADP+ (R04109, EC 1.2.1.70). Catalysed by glutamyl-tRNA reductase: hemA (COCCU_01950).
2) (S)-4-Amino-5-oxopentanoate => 5-Aminolevulinate. 5-Aminolevulinate <=> (S)-4-Amino-5-oxopentanoate (R02272, EC 5.4.3.8). Catalysed by glutamate-1-semialdehyde 2,1-aminomutase: hemL (COCCU_02000).
3) 5-Aminolevulinate => Porphobilinogen. 2 5-Aminolevulinate <=> Porphobilinogen + 2 H2O (R00036, EC 4.2.1.24). Catalysed by porphobilinogen synthase: hemB (COCCU_01970).
4) Porphobilinogen => Hydroxymethylbilane. 4 Porphobilinogen + H2O <=> Hydroxymethylbilane + 4 Ammonia (R00084, EC 2.5.1.61). Catalysed by hydroxymethylbilane synthase: hemC (COCCU_01955).
5) Hydroxymethylbilane => Uroporphyrinogen III. Hydroxymethylbilane <=> Uroporphyrinogen III + H2O (R03165, EC 4.2.1.75). Catalysed by uroporphyrinogen III methyltransferase / synthase: cysG (COCCU_01965).
6) Uroporphyrinogen III => Coproporphyrinogen III. Uroporphyrinogen III <=> Coproporphyrinogen III + 4 CO2 (R03197, EC 4.1.1.37). Catalysed by uroporphyrinogen decarboxylase: hemE (COCCU_01990).
7) Coproporphyrinogen III => Coproporphyrin III. Coproporphyrinogen III + 3 Oxygen <=> Coproporphyrin III + 3 Hydrogen peroxide (R04178, EC 1.3.3.15). Catalysed by protoporphyrinogen/coproporphyrinogen III oxidase: hemY (COCCU_01995).
8) Coproporphyrin III => Fe-coproporphyrin III. Fe-coproporphyrin III + 2 H+ <=> Coproporphyrin III + Fe2+ (R11329, EC 4.99.1.9). Catalysed by protoporphyrin/coproporphyrin ferrochelatase: hemH (COCCU_07540).
9) Fe-coproporphyrin III => Heme. Fe-coproporphyrin III + 2 Hydrogen peroxide <=> Heme + 2 CO2 + 4 H2O (R11522, EC 1.3.98.5). Catalysed by hydrogen peroxide-dependent heme synthase: COCCU_08225.

## Reaction sequence 2 (genes listed for only part of it)
1) L-Glutamate => L-Glutamyl-tRNA(Glu). tRNA(Glu) + L-Glutamate + ATP <=> L-Glutamyl-tRNA(Glu) + Diphosphate + AMP (R05578, EC 6.1.1.17). Catalysed by glutamyl-tRNA synthetase: gltX1 (COCCU_01340), gltX2 (COCCU_06215).
2) L-Glutamyl-tRNA(Glu) => (S)-4-Amino-5-oxopentanoate. Reaction R04109 (hemA), as in step 1 of reaction sequence 1.
3) (S)-4-Amino-5-oxopentanoate => 5-Aminolevulinate. Reaction R02272 (hemL), as in step 2 of reaction sequence 1.
4) 5-Aminolevulinate => Porphobilinogen. Reaction R00036 (hemB), as in step 3 of reaction sequence 1.
5) Porphobilinogen => Hydroxymethylbilane. Reaction R00084 (hemC), as in step 4 of reaction sequence 1.
6) Hydroxymethylbilane => Uroporphyrinogen III. Reaction R03165 (cysG), as in step 5 of reaction sequence 1.
7) Uroporphyrinogen III => Coproporphyrinogen III. Reaction R03197 (hemE), as in step 6 of reaction sequence 1.
8) Coproporphyrinogen III => Protoporphyrinogen IX. Reaction R03220 or R06895. No gene is listed for this step.
9) Protoporphyrinogen IX => Protoporphyrin. Protoporphyrinogen IX + 3 Oxygen <=> Protoporphyrin + 3 Hydrogen peroxide (R03222, EC 1.3.3.4). Catalysed by protoporphyrinogen/coproporphyrinogen III oxidase: hemY. Alternatively: Protoporphyrinogen IX + 3 Quinone <=> Protoporphyrin + 3 Hydroquinone (R09489, EC 1.3.5.3). Catalysed by menaquinone-dependent protoporphyrinogen oxidase: hemG (COCCU_14355).
10) Protoporphyrin => Heme. Protoporphyrin + Fe2+ <=> Heme + 2 H+ (R00310, EC 4.98.1.1). Catalysed by protoporphyrin/coproporphyrin ferrochelatase: hemH.

## Further reactions
  Uroporphyrinogen III => Precorrin 2. 2 S-Adenosyl-L-methionine + Uroporphyrinogen III <=> 2 S-Adenosyl-L-homocysteine + Precorrin 2 (R03194, EC 2.1.1.107). Catalysed by uroporphyrin-III C-methyltransferase: sumT (COCCU_08750); uroporphyrinogen III methyltransferase / synthase: cysG.
  Cobalt-precorrin 6 => Cobalt-dihydro-precorrin 6. Cobalt-precorrin 6 + NADH + H+ <=> Cobalt-dihydro-precorrin 6 + NAD+ (R05812, EC 1.3.1.106). Catalysed by precorrin-6A/cobalt-precorrin-6A reductase: cobK (COCCU_07230).
  Precorrin 3A => Precorrin 3B. Precorrin 3A + Oxygen + NADH + H+ <=> Precorrin 3B + NAD+ + H2O (R05217, EC 1.14.13.83). Catalysed by precorrin-3B synthase: COCCU_07220.
  Precorrin 6X => Precorrin 6Y. Precorrin 6Y + NADP+ <=> Precorrin 6X + NADPH + H+ (R05150, EC 1.3.1.54). Catalysed by precorrin-6A/cobalt-precorrin-6A reductase: cobK.
  Dimethylbenzimidazole => N1-(5-Phospho-alpha-D-ribosyl)-5,6-dimethylbenzimidazole. Nicotinate D-ribonucleotide + Dimethylbenzimidazole <=> Nicotinate + N1-(5-Phospho-alpha-D-ribosyl)-5,6-dimethylbenzimidazole + H+ (R04148, EC 2.4.2.21). Catalysed by nicotinate-nucleotide--dimethylbenzimidazole phosphoribosyltransferase: cobT (COCCU_09585).
  N1-(5-Phospho-alpha-D-ribosyl)-5,6-dimethylbenzimidazole => alpha-Ribazole. N1-(5-Phospho-alpha-D-ribosyl)-5,6-dimethylbenzimidazole + H2O <=> alpha-Ribazole + Orthophosphate (R04594, EC 3.1.3.73). Catalysed by ribonuclease H / adenosylcobalamin/alpha-ribazole phosphatase: pspA3 (COCCU_09830).
  Uroporphyrinogen I => Coproporphyrinogen I. Uroporphyrinogen I <=> Coproporphyrinogen I + 4 CO2 (R04972, EC 4.1.1.37). Catalysed by uroporphyrinogen decarboxylase: hemE.
  Protoporphyrin => Magnesium protoporphyrin. ATP + Protoporphyrin + Magnesium cation + H2O <=> ADP + Orthophosphate + Magnesium protoporphyrin + 2 H+ (R03877, EC 6.6.1.1). Catalysed by magnesium chelatase subunit I: COCCU_04860.
  Bilirubin beta-diglucuronide => D-Urobilinogen. Bilirubin beta-diglucuronide + 2 H2O + 3 Reduced acceptor <=> D-Urobilinogen + 2 D-Glucuronate + 3 Acceptor (R04979, EC 3.2.1.31). Catalysed by beta-glucuronidase: uidA (COCCU_11105).
  Heme => Heme O. Heme + H2O + trans,trans-Farnesyl diphosphate <=> Heme O + Diphosphate (R07411, EC 2.5.1.141). Catalysed by heme o synthase: ctaB (COCCU_07685).
  Heme O => Heme A. Heme O + H2O + 2 Acceptor <=> Heme A + 2 Reduced acceptor (R07412, EC 1.17.99.9). Catalysed by heme a synthase: ctaA (COCCU_07670).
  Heme => Biliverdin + Fe2+. Heme + 6 Reduced ferredoxin + 3 Oxygen + 6 H+ <=> Biliverdin + Fe2+ + CO + 6 Oxidized ferredoxin + 3 H2O (R11579, EC 1.14.15.20). Catalysed by heme oxygenase (biliverdin-producing, ferredoxin): hmuO (COCCU_00685).

Name of this pathway: Porphyrin metabolism - Corynebacterium occultum
KEGG pathway cok00860
Class: Metabolism > Metabolism of cofactors and vitamins

## Modules complete in this genome
  Heme biosynthesis, bacteria, glutamyl-tRNA => coproporphyrin III => heme (M00926)
